Efferocytosis - Sorghum bicolor (sorghum)
KEGG pathway sbi04148
Organism: Sorghum bicolor (sorghum) (Eukaryotes > Plants > Monocots > Grass family)
Genes are placed on KEGG's reference pathway by orthology. The organism may not use every step.
Class: Cellular Processes > Transport and catabolism

Interactions and regulation (reference wiring, genes placed by orthology):
* 8054667 [DRS2] group (8054667 [DRS2], 8064926 [DRS2], 8083664 [DRS2], 8083686 [DRS2]) binds 110432038 [TMEM30] group (110432038 [TMEM30], 110433437 [TMEM30], 8061582 [TMEM30], 8068969 [TMEM30], 8077191 [TMEM30]).
* 8054667 [DRS2] group changes state to Phosphatidylserine.
* 110437660 [RAB5A]/8056748 [RAB5A]/8085466 [RAB5A] binds 8065281 [VPS3] group (8065281 [VPS3], 8055060 [VPS8], 8070933 [VPS11], 8060148 [VPS16], 8080905 [VPS18], 8078604 [VPS33A]).
* S-Adenosyl-L-methionine activates 8069497 [DNMT3].
* 8069497 [DNMT3] indirectly inhibits 8071772 [DUSP2S]/8072850 [DUSP2S].
* 8074511 [PQLC2] changes state to L-Arginine.
* 8070933 [VPS11] group (8070933 [VPS11], 8060148 [VPS16], 8080905 [VPS18], 8078604 [VPS33A], 8062271 [VPS39], 8070314 [VPS41]) binds 8068987 [RAB7A] group (8068987 [RAB7A], 8069790 [RAB7A], 8081363 [RAB7A], 8082976 [RAB7A]).

Genes:
* 8054712: sphingosine kinase 2 isoform X1 [K04718; EC 2.7.1.91]
* 8081750: sphingosine kinase 1 isoform X1 [K04718; EC 2.7.1.91]
* 8059201: mitogen-activated protein kinase kinase 1 [K04368; EC 2.7.12.2]
* 8069497: hepatoma-derived growth factor-related protein 2 isoform X1 [K17398; EC 2.1.1.37]
* 8060530: calcium-transporting ATPase 3, endoplasmic reticulum-type [K05853; EC 7.2.2.10]
* 8071772: protein-tyrosine-phosphatase IBR5 [K04459; EC 3.1.3.16, 3.1.3.48]
* 8072850: protein-tyrosine-phosphatase IBR5 [K04459; EC 3.1.3.16, 3.1.3.48]
* 8054667: phospholipid-transporting ATPase 1 isoform X1 [K14802; EC 7.6.2.1]
* 8064926: phospholipid-transporting ATPase 3 isoform X1 [K14802; EC 7.6.2.1]
* 8083664: phospholipid-transporting ATPase 1 isoform X1 [K14802; EC 7.6.2.1]
* 8083686: phospholipid-transporting ATPase 1 isoform X2 [K14802; EC 7.6.2.1]
* 110432038: putative ALA-interacting subunit 2 [K26935]
* 110433437: ALA-interacting subunit 1-like [K26935]
* 8061582: ALA-interacting subunit 3 [K26935]
* 8068969: ALA-interacting subunit 1 [K26935]
* 8077191: ALA-interacting subunit 3 [K26935]
* 8058272: rac-like GTP-binding protein 1 isoform X1 [K04392]
* 8065540: rac-like GTP-binding protein 4 [K04392]
* 8067502: rac-like GTP-binding protein 2 [K04392]
* 8068254: rac-like GTP-binding protein 6 [K04392]
* 8075723: rac-like GTP-binding protein 3 isoform X3 [K04392]
* 110432001: calreticulin-like [K08057]
* 110432839: calreticulin isoform X1 [K08057]
* 8056101: calreticulin-3 isoform X1 [K08057]
* 8080082: calreticulin-3 [K08057]
* 110437660: ras-related protein RABF2a-like [K07887]
* 8056748: ras-related protein RABF2b [K07887]
* 8085466: ras-related protein RABF1 [K07887]
* 8065281: transforming growth factor-beta receptor-associated protein 1 isoform X1 [K20177]
* 8055060: uncharacterized protein LOC8055060 isoform X1 [K20178]
* 8070933: vacuolar protein-sorting-associated protein 11 homolog [K20179]
* 8060148: protein VACUOLELESS1 [K20180]
* 8080905: vacuolar protein sorting-associated protein 18 homolog [K20181]
* 8078604: vacuolar protein-sorting-associated protein 33 homolog [K20182]
* 8062271: vam6/Vps39-like protein [K20183]
* 8070314: vacuolar protein sorting-associated protein 41 homolog [K20184]
* 8068987: ras-related protein Rab7 isoform X1 [K07897; EC 3.6.5.2]
* 8069790: ras-related protein Rab7 [K07897; EC 3.6.5.2]
* 8081363: ras-related protein Rab7 [K07897; EC 3.6.5.2]
* 8082976: ras-related protein Rab7 [K07897; EC 3.6.5.2]
* 8074511: uncharacterized protein LOC8074511 isoform X1 [K23678]
* 8057337: arginase 1, mitochondrial [K01476; EC 3.5.3.1]
* 8054989: ornithine decarboxylase [K01581; EC 4.1.1.17]
* 8054990: ornithine decarboxylase [K01581; EC 4.1.1.17]
* 8054995: ornithine decarboxylase [K01581; EC 4.1.1.17]
* 8058625: ornithine decarboxylase [K01581; EC 4.1.1.17]
* 8077429: ornithine decarboxylase [K01581; EC 4.1.1.17]
* 110434950: cytochrome b-c1 complex subunit Rieske, mitochondrial-like [K00411; EC 7.1.1.8]
* 8072038: cytochrome b-c1 complex subunit Rieske, mitochondrial [K00411; EC 7.1.1.8]
* 8061884: triacylglycerol lipase 2 isoform X1 [K01052; EC 3.1.1.13]
* 8063854: uncharacterized protein LOC8063854 isoform X2 [K01052; EC 3.1.1.13]
* 8067684: triacylglycerol lipase 2 [K01052; EC 3.1.1.13]
* 8069445: triacylglycerol lipase 2 [K01052; EC 3.1.1.13]
